Endocytosis - Monomorium pharaonis (pharaoh ant)
KEGG pathway mpha04144
Organism: Monomorium pharaonis (pharaoh ant) (Eukaryotes > Animals > Insects > Hymenoptera)
Genes are placed on KEGG's reference pathway by orthology. The organism may not use every step.
Class: Cellular Processes > Transport and catabolism

Endocytosis is a mechanism for cells to remove ligands, nutrients, and plasma membrane (PM) proteins, and lipids from the cell surface, bringing them into the cell interior. Transmembrane proteins entering through clathrin-dependent endocytosis (CDE) have sequences in their cytoplasmic domains that bind to the APs (adaptor-related protein complexes) and enable their rapid removal from the PM. In addition to APs and clathrin, there are numerous accessory proteins including dynamin. Depending on the various proteins that enter the endosome membrane, these cargoes are sorted to distinct destinations. Some cargoes, such as nutrient receptors, are recycled back to the PM. Ubiquitylated membrane proteins, such as activated growth-factor receptors, are sorted into intraluminal vesicles and eventually end up in the lysosome lumen via multivesicular endosomes (MVEs). There are distinct mechanisms of clathrin-independent endocytosis (CIE) depending upon the cargo and the cell type.

Interactions and regulation (reference wiring, genes placed by orthology):
* babo phosphorylates Smox.
* The complex of EndoA/EndoB + Cbl binds Egfr/105830905 [FGFR2].
* The complex of lqf + Eps-15 binds Egfr/105830905 [FGFR2].
* Cbl group (Cbl, Nedd4, elgi, Smurf, Su(dx)) ubiquitinates Egfr/105830905 [FGFR2].
* Src64B phosphorylates 105828986 [CAV3]/118648710 [CAV3].
* Vps45 binds Rbsn-5.
* Rbsn-5 binds Past1.
* Past1 binds Rip11.
* Rip11 binds Rab11.
* Vps60 binds Vps4.
* Vps4 binds Vta1.
* 105830983 [CHMP7] binds shrb/105834014 [CHMP4A_B].
* shrb/105834014 [CHMP4A_B] binds ALiX.
* Chmp1 binds the complex of Vps4 + Vta1 and Vps2.
* Hrs binds Stam.
* Mvb12 binds ALiX.

Genes:
* Arf51F (105837543): ADP-ribosylation factor 6 [K07941]
* PIP5K59B (105830792): phosphatidylinositol 4-phosphate 5-kinase type-1 gamma isoform X6 [K00889; EC 2.7.1.68]
* Pld (105830415): phospholipase D2 isoform X1 [K01115; EC 3.1.4.4]
* shi (105835103): dynamin isoform X13 [K01528; EC 3.6.5.5]
* Chc (105831558): clathrin heavy chain [K04646]
* AP-2alpha (105831182): AP-2 complex subunit alpha [K11824]
* AP-2mu (105828717): AP-2 complex subunit mu [K11826]
* AP-2sigma (105840664): AP-2 complex subunit sigma [K11827]
* babo (105834262): TGF-beta receptor type-1 isoform X1 [K04674; EC 2.7.11.30]
* Sara (105832055): uncharacterized protein LOC105832055 isoform X1 [K04679]
* Smox (105829212): mothers against decapentaplegic homolog 3 isoform X1 [K23605]
* Egfr (105828088): epidermal growth factor receptor [K04361; EC 2.7.10.1]
* 105830905: fibroblast growth factor receptor homolog 1 [K05093; EC 2.7.10.1]
* Cbl (105830964): E3 ubiquitin-protein ligase CBL-B isoform X1 [K04707; EC 2.3.2.27]
* EndoA (105835871): endophilin-A isoform X3 [K11247]
* EndoB (105831409): endophilin-B1 isoform X1 [K11248]
* Amph (105836582): myc box-dependent-interacting protein 1 isoform X1 [K12562]
* lqf (105834298): epsin-2 isoform X3 [K12471]
* Eps-15 (114254745): epidermal growth factor receptor substrate 15-like 1 isoform X1 [K12472]
* Nedd4 (105830323): E3 ubiquitin-protein ligase Nedd-4 isoform X1 [K10591; EC 2.3.2.26]
* elgi (105829741): E3 ubiquitin-protein ligase NRDP1 isoform X1 [K11981; EC 2.3.2.27]
* Smurf (105836029): E3 ubiquitin-protein ligase SMURF2 [K04678; EC 2.3.2.26]
* Su(dx) (105834703): E3 ubiquitin-protein ligase Su(dx) isoform X1 [K05633; EC 2.3.2.26]
* 105837605: low density lipoprotein receptor adapter protein 1 isoform X2 [K12474]
* Dab (105840588): protein disabled isoform X1 [K12475]
* Gprk1 (105832639): G protein-coupled receptor kinase 1 isoform X2 [K00910; EC 2.7.11.15]
* Gprk2 (105829530): G protein-coupled receptor kinase 5 [K08291; EC 2.7.11.16]
* 105828635: arrestin homolog isoform X1 [K04439]
* krz (105838204): beta-arrestin-1 isoform X1 [K04439]
* 105835895: neural Wiskott-Aldrich syndrome protein [K23612]
* Arp2 (105832856): actin-related protein 2 isoform X1 [K17260]
* 105837299: actin-related protein 2-A [K17260]
* Arp3 (105832196): actin-related protein 3 [K18584]
* Arpc1 (105833302): actin-related protein 2/3 complex subunit 1A-A isoform X1 [K05757]
* Arpc2 (105838652): probable actin-related protein 2/3 complex subunit 2 [K05758]
* Arpc3A (105830843): actin-related protein 2/3 complex subunit 3 [K05756]
* Arpc4 (105829961): actin-related protein 2/3 complex subunit 4 [K05755]
* Arpc5 (105837086): actin-related protein 2/3 complex subunit 5 [K05754]
* Hsc70-4 (105836673): heat shock 70 kDa protein cognate 4 [K03283]
* 114253996: heat shock 70 kDa protein cognate 4 [K03283]
* SWIP (105840382): WASH complex subunit 4 [K18465]
* Strump (105839194): WASH complex subunit 5 [K18464]
* nclb (105840241): WASH complex subunit 2 isoform X1 [K18462]
* 105830390: WASH complex subunit 1 isoform X1 [K18461]
* CCDC53 (105829390): WASH complex subunit 3 [K18463]
* cpa (105837123): F-actin-capping protein subunit alpha [K10364]
* cpb (105840983): F-actin-capping protein subunit beta isoform X1 [K10365]
* Vps29 (105834730): vacuolar protein sorting-associated protein 29 [K18467]
* Vps26 (105831874): vacuolar protein sorting-associated protein 26B-like isoform X1 [K18466]
* Vps35 (105829594): vacuolar protein sorting-associated protein 35 isoform X1 [K18468]
* Snx3 (105832657): sorting nexin-12 [K17918]
* 105833775: STAM-binding protein-like A [K11866; EC 3.4.19.12]
* Rab7 (105828213): ras-related protein rab7 isoform X2 [K07897; EC 3.6.5.2]
* Hrs (105837337): hepatocyte growth factor-regulated tyrosine kinase substrate [K12182]
* Stam (105838691): signal transducing adapter molecule 1 isoform X1 [K04705]
* TSG101 (105838443): tumor susceptibility gene 101 protein [K12183]
* Mvb12 (105834295): multivesicular body subunit 12B [K12186]
* Vps37B (105833252): vacuolar protein sorting-associated protein 37B [K12185]
* Vsp37A (105833985): vacuolar protein sorting-associated protein 37A isoform X1 [K12185]
* lsn (105838784): vacuolar-sorting protein SNF8 [K12188]
* Vps36 (105832475): vacuolar protein-sorting-associated protein 36 [K12190]
* Vps25 (105833004): vacuolar protein-sorting-associated protein 25 [K12189]
* Vps20 (105830433): charged multivesicular body protein 6-A [K12195]
* 105834014: charged multivesicular body protein 4c isoform X1 [K12194]
* shrb (105835170): charged multivesicular body protein 4b [K12194]
* Vps24 (105829756): charged multivesicular body protein 3 [K12193]
* Vps2 (105829919): charged multivesicular body protein 2a [K12191]
* 105830983: charged multivesicular body protein 7 [K15053]
* Vps4 (105832709): vacuolar protein sorting-associated protein 4A [K12196]
* Vta1 (105827870): vacuolar protein sorting-associated protein VTA1 homolog [K12199]
* Chmp1 (105834053): charged multivesicular body protein 1b [K12197]
* Vps60 (105838535): charged multivesicular body protein 5 [K12198]
* Ist1 (105831314): IST1 homolog [K19476]
* ALiX (105832877): programmed cell death 6-interacting protein [K12200]
* 105837613: maspardin [K19367]
* Lerp (105835539): cation-independent mannose-6-phosphate receptor [K06564]
* Snx1 (105840583): sorting nexin-2 isoform X1 [K17917]
* Snx6 (105837294): sorting nexin-6 isoform X1 [K17920]
* Src64B (105829413): tyrosine-protein kinase Src64B isoform X1 [K05704; EC 2.7.10.2]
* Rho1 (105828603): ras-like GTP-binding protein Rho1 isoform X1 [K04513]
* 105828986: caveolin-3 isoform X1 [K12959]
* 118648710: LOW QUALITY PROTEIN: caveolin-3-like [K12959]
* Rab5 (105832744): ras-related protein Rab-5C [K07888]
* Rbpn-5 (105833039): rab GTPase-binding effector protein 1 isoform X1 [K12480]
* Rbsn-5 (105840077): rabenosyn-5 [K12481]
* 105832498: RUN and FYVE domain-containing protein 2 isoform X1 [K12482]
* Past1 (105833433): EH domain-containing protein 3 isoform X2 [K12483]
* Vps45 (105834435): vacuolar protein sorting-associated protein 45 [K12479]
* 105840172: sorting nexin-4 [K17919]
* Rab10 (105834750): ras-related protein Rab-10 [K07903]
* Rab8 (105833438): ras-related protein Rab-8A isoform X1 [K07901]
* Rab35 (105839251): ras-related protein Rab-35 [K07876]
* Rab11 (105833712): ras-related protein Rab-11A [K07904]
* Rip11 (105827890): rab11 family-interacting protein 2 [K12484]
* Khc (105835574): kinesin heavy chain isoform X1 [K10396; EC 5.6.1.3]
* 118644061: LOW QUALITY PROTEIN: kinesin heavy chain-like [K10396; EC 5.6.1.3]
* nuf (105831783): rab11 family-interacting protein 4A isoform X1 [K12485]
* 105830207: partitioning defective 3 homolog [K04237]
* par-6 (105828780): partitioning defective 6 homolog gamma [K06093]
* aPKC (105832064): atypical protein kinase C isoform X1 [K06069; EC 2.7.11.13]
* 105834494: cdc42 homolog [K04393]
* 105840933: cdc42 homolog [K04393]
* 118644791: cdc42 homolog [K04393]
* 105838709: stromal membrane-associated protein 1 [K12486]
* Git (105831070): ARF GTPase-activating protein GIT1 isoform X1 [K12487]
* Asap (105836389): arfGAP with SH3 domain, ANK repeat and PH domain-containing protein isoform X1 [K12488]
* CenB1A (105836543): arf-GAP with coiled-coil, ANK repeat and PH domain-containing protein 2 isoform X1 [K12489]
* CenG1A (105832907): centaurin-gamma-1A isoform X1 [K12491]
* ArfGAP1 (105836917): ADP-ribosylation factor GTPase-activating protein 1 isoform X1 [K12492]
* ArfGAP3 (105835971): ADP-ribosylation factor GTPase-activating protein 2 isoform X1 [K12493]
* Efa6 (105838172): PH and SEC7 domain-containing protein isoform X1 [K12494]
* siz (105836391): IQ motif and SEC7 domain-containing protein 1 isoform X1 [K12495]
* step (105834807): cytohesin-1 isoform X3 [K18441]
* Sec71 (105838213): brefeldin A-inhibited guanine nucleotide-exchange protein 2 [K18442]
* garz (105830058): Golgi-specific brefeldin A-resistance guanine nucleotide exchange factor 1 [K18443]
* Arf79F (105834779): ADP-ribosylation factor 1 [K07937]
* Arf102F (105838718): ADP-ribosylation factor 2 [K07939]
